O-Antigen nucleotide sugar biosynthesis - Thiothrix winogradskyi
KEGG pathway twn00541
Organism: Thiothrix winogradskyi (Prokaryotes > Bacteria > other Gammaproteobacteria > Thiothrix)
Derived from the reference map by orthology, which does not show that the pathway is active here.
Class: Metabolism > Glycan biosynthesis and metabolism

CMP-KDO biosynthesis, ribulose-5P => CMP-KDO (module M00063, complete in this genome):
(1) D-Ribulose 5-phosphate <=> D-Arabinose 5-phosphate. D-Arabinose 5-phosphate <=> D-Ribulose 5-phosphate (R01530, EC 5.3.1.13). Catalysed by arabinose-5-phosphate isomerase: L2Y54_19675.
(2) D-Arabinose 5-phosphate => 3-Deoxy-D-manno-octulosonate 8-phosphate. 3-Deoxy-D-manno-octulosonate 8-phosphate + Orthophosphate <=> Phosphoenolpyruvate + D-Arabinose 5-phosphate + H2O (R03254, EC 2.5.1.55). Catalysed by 2-dehydro-3-deoxyphosphooctonate aldolase (KDO 8-P synthase): kdsA (L2Y54_12830).
(3) 3-Deoxy-D-manno-octulosonate 8-phosphate => 3-Deoxy-D-manno-octulosonate. 3-Deoxy-D-manno-octulosonate 8-phosphate + H2O <=> 3-Deoxy-D-manno-octulosonate + Orthophosphate (R03350, EC 3.1.3.45). Catalysed by 3-deoxy-D-manno-octulosonate 8-phosphate phosphatase (KDO 8-P phosphatase): kdsC (L2Y54_19680).
(4) 3-Deoxy-D-manno-octulosonate => CMP-3-deoxy-D-manno-octulosonate. CTP + 3-Deoxy-D-manno-octulosonate <=> Diphosphate + CMP-3-deoxy-D-manno-octulosonate (R03351, EC 2.7.7.38). Catalysed by 3-deoxy-manno-octulosonate cytidylyltransferase (CMP-KDO synthetase): kdsB (L2Y54_19475).

dTDP-L-Rha biosynthesis, Glc-1P => dTDP-L-Rha (module M00793, complete in this genome):
(1) D-Glucose 1-phosphate => dTDP-glucose. dTTP + D-Glucose 1-phosphate <=> Diphosphate + dTDP-glucose (R02328, EC 2.7.7.24). Catalysed by glucose-1-phosphate thymidylyltransferase: rfbA (L2Y54_13030).
(2) dTDP-glucose => dTDP-4-oxo-6-deoxy-D-glucose. dTDP-glucose <=> dTDP-4-oxo-6-deoxy-D-glucose + H2O (R06513, EC 4.2.1.46). Catalysed by dTDP-glucose 4,6-dehydratase: rfbB (L2Y54_13015).
(3) dTDP-4-oxo-6-deoxy-D-glucose <=> dTDP-4-dehydro-beta-L-rhamnose (R06514, EC 5.1.3.13). Catalysed by dTDP-4-dehydrorhamnose 3,5-epimerase: rfbC (L2Y54_13025).
(4) dTDP-4-dehydro-beta-L-rhamnose => dTDP-L-rhamnose. dTDP-L-rhamnose + NADP+ <=> dTDP-4-dehydro-beta-L-rhamnose + NADPH + H+ (R02777, EC 1.1.1.133). Catalysed by dTDP-4-dehydrorhamnose reductase: rfbD (L2Y54_13020).

UDP-L-FucNAc biosynthesis, UDP-GlcNAc => UDP-L-FucNAc (module M00923, complete in this genome):
(1) UDP-N-acetyl-alpha-D-glucosamine => UDP-2-acetamido-2,6-dideoxy-beta-L-arabino-hexos-4-ulose. UDP-N-acetyl-alpha-D-glucosamine <=> UDP-2-acetamido-2,6-dideoxy-beta-L-arabino-hexos-4-ulose + H2O (R09697, EC 4.2.1.115). Catalysed by UDP-N-acetylglucosamine 4,6-dehydratase: L2Y54_20540.
(2) UDP-2-acetamido-2,6-dideoxy-beta-L-arabino-hexos-4-ulose <=> UDP-2-acetamido-2,6-dideoxy-beta-L-lyxo-4-hexulose (R12553, EC 1.1.1.367). Catalysed by UDP-2-acetamido-2,6-beta-L-arabino-hexul-4-ose reductase: L2Y54_20545.
(3) UDP-2-acetamido-2,6-dideoxy-beta-L-lyxo-4-hexulose => UDP-2-acetamido-2,6-dideoxy-beta-L-talose. UDP-2-acetamido-2,6-dideoxy-beta-L-lyxo-4-hexulose + NADPH + H+ <=> UDP-2-acetamido-2,6-dideoxy-beta-L-talose + NADP+ (R12552, EC 1.1.1.367). Catalysed by UDP-2-acetamido-2,6-beta-L-arabino-hexul-4-ose reductase: L2Y54_20545.
(4) UDP-2-acetamido-2,6-dideoxy-beta-L-talose <=> UDP-N-acetyl-beta-L-fucosamine (R10676, EC 5.1.3.28). Catalysed by UDP-N-acetyl-L-fucosamine synthase: wecB (L2Y54_20550).

UDP-GalNAcA biosynthesis, UDP-GlcNAc => UDP-GalNAcA (module M01036, complete in this genome):
(1) UDP-N-acetyl-alpha-D-glucosamine => UDP-N-acetyl-2-amino-2-deoxy-D-glucuronate. UDP-N-acetyl-alpha-D-glucosamine + 2 NAD+ + H2O <=> UDP-N-acetyl-2-amino-2-deoxy-D-glucuronate + 2 NADH + 2 H+ (R00421, EC 1.1.1.136). Catalysed by UDP-N-acetyl-D-glucosamine/UDP-N-acetyl-D-galactosamine dehydrogenase: tviB (L2Y54_20515).
(2) UDP-N-acetyl-2-amino-2-deoxy-D-glucuronate <=> UDP-N-acetyl-D-galactosaminuronic acid (R08706, EC 5.1.3.45). Catalysed by UDP-N-acetylglucosamine/UDP-N-acetyl-alpha-D-glucosaminouronate 4-epimerase: L2Y54_20520.
(3) From the substrate of step 1: UDP-N-acetyl-alpha-D-glucosamine <=> UDP-N-acetyl-D-galactosamine (R00418, EC 5.1.3.7). Catalysed by UDP-N-acetylglucosamine/UDP-N-acetyl-alpha-D-glucosaminouronate 4-epimerase: L2Y54_20520.
(4) UDP-N-acetyl-D-galactosamine => UDP-N-acetyl-D-galactosaminuronic acid. UDP-N-acetyl-D-galactosamine + 2 NAD+ + H2O <=> UDP-N-acetyl-D-galactosaminuronic acid + 2 NADH + 2 H+ (R06894, EC 1.1.1.-). Catalysed by UDP-N-acetyl-D-glucosamine/UDP-N-acetyl-D-galactosamine dehydrogenase: tviB.

GDP-D-Rha4N biosynthesis, Fru-6P => GDP-D-Rha4N (module M01006, complete in this genome):
(1) D-Fructose 6-phosphate => D-Mannose 6-phosphate. D-Mannose 6-phosphate <=> D-Fructose 6-phosphate (R00772, EC 5.3.1.8). Catalysed by mannose-1-phosphate guanylyltransferase / mannose-6-phosphate isomerase: L2Y54_02835.
(2) D-Mannose 6-phosphate <=> D-Mannose 1-phosphate (R01818, EC 5.4.2.8). Catalysed by phosphomannomutase: L2Y54_07685; phosphomannomutase / phosphoglucomutase: L2Y54_16870.
(3) D-Mannose 1-phosphate <=> GDP-mannose. GTP + D-Mannose 1-phosphate <=> Diphosphate + GDP-mannose (R00885, EC 2.7.7.13). Catalysed by mannose-1-phosphate guanylyltransferase / mannose-6-phosphate isomerase: L2Y54_02835.
(4) GDP-mannose => GDP-4-dehydro-6-deoxy-D-mannose. GDP-mannose <=> GDP-4-dehydro-6-deoxy-D-mannose + H2O (R00888, EC 4.2.1.47). Catalysed by GDPmannose 4,6-dehydratase: gmd (L2Y54_02845).
(5) GDP-4-dehydro-6-deoxy-D-mannose => GDP-4-amino-4,6-dideoxy-alpha-D-mannose. GDP-4-amino-4,6-dideoxy-alpha-D-mannose + 2-Oxoglutarate <=> GDP-4-dehydro-6-deoxy-D-mannose + L-Glutamate (R10460, EC 2.6.1.102). Catalysed by perosamine synthetase: L2Y54_02880, L2Y54_07655.

GDP-6-deoxy-Tal biosynthesis, GDP-Man => GDP-6-deoxy-Tal (module M01019, complete in this genome):
(1) GDP-mannose => GDP-4-dehydro-6-deoxy-D-mannose. Reaction R00888 (gmd), as in step 4 of module M01006.
(2) GDP-4-dehydro-6-deoxy-D-mannose => GDP-6-deoxy-D-talose. GDP-6-deoxy-D-talose + NAD+ <=> GDP-4-dehydro-6-deoxy-D-mannose + NADH + H+ (R03396, EC 1.1.1.135). Catalysed by GDP-6-deoxy-D-talose 4-dehydrogenase: L2Y54_20855. Alternatively: GDP-6-deoxy-D-talose + NADP+ <=> GDP-4-dehydro-6-deoxy-D-mannose + NADPH + H+ (R03398, EC 1.1.1.135). Catalysed by GDP-6-deoxy-D-talose 4-dehydrogenase: L2Y54_20855.

ADP-LDmanHep biosynthesis, sedoheptulose-7P => ADP-LDmanHep (module M00064, partly present):
(1) Sedoheptulose 7-phosphate <=> D-glycero-beta-D-manno-Heptose 7-phosphate (R05645, EC 5.3.1.28). Catalysed by D-sedoheptulose 7-phosphate isomerase: L2Y54_06300.
(2) D-glycero-beta-D-manno-Heptose 7-phosphate => D-glycero-beta-D-manno-Heptose 1,7-bisphosphate. ATP + D-glycero-beta-D-manno-Heptose 7-phosphate <=> ADP + D-glycero-beta-D-manno-Heptose 1,7-bisphosphate (R05646, EC 2.7.1.167). Catalysed by D-beta-D-heptose 7-phosphate kinase / D-beta-D-heptose 1-phosphate adenosyltransferase: hldE (L2Y54_08890).
(3) D-glycero-beta-D-manno-Heptose 1,7-bisphosphate => D-glycero-beta-D-manno-Heptose 1-phosphate. D-glycero-beta-D-manno-Heptose 1,7-bisphosphate + H2O <=> D-glycero-beta-D-manno-Heptose 1-phosphate + Orthophosphate (R05647, EC 3.1.3.82). Catalysed by D-glycero-D-manno-heptose 1,7-bisphosphate phosphatase: gmhB (L2Y54_00520).
(4) D-glycero-beta-D-manno-Heptose 1-phosphate => ADP-D-glycero-beta-D-manno-heptose. ATP + D-glycero-beta-D-manno-Heptose 1-phosphate <=> Diphosphate + ADP-D-glycero-beta-D-manno-heptose (R05644, EC 2.7.7.70). Catalysed by D-beta-D-heptose 7-phosphate kinase / D-beta-D-heptose 1-phosphate adenosyltransferase: hldE.
(5) ADP-D-glycero-beta-D-manno-heptose => ADP-L-glycero-beta-D-manno-heptose. Reaction R05176. No gene is listed for this step.

GDP-DDmanHep biosynthesis, sedoheptulose-7P => GDP-DDmanHep (module M01028, partly present):
(1) Sedoheptulose 7-phosphate <=> D-glycero-alpha-D-manno-Heptose 7-phosphate (R09769, EC 5.3.1.28). Catalysed by D-sedoheptulose 7-phosphate isomerase: L2Y54_06300.
(2) D-glycero-alpha-D-manno-Heptose 7-phosphate => D-glycero-alpha-D-manno-Heptose 1,7-bisphosphate. Reaction R09770. No gene is listed for this step.
(3) D-glycero-alpha-D-manno-Heptose 1,7-bisphosphate => D-glycero-alpha-D-manno-Heptose 1-phosphate. D-glycero-alpha-D-manno-Heptose 1,7-bisphosphate + H2O <=> D-glycero-alpha-D-manno-Heptose 1-phosphate + Orthophosphate (R09771, EC 3.1.3.83). Catalysed by D-glycero-D-manno-heptose 1,7-bisphosphate phosphatase: gmhB.
(4) D-glycero-alpha-D-manno-Heptose 1-phosphate => GDP-D-glycero-alpha-D-manno-heptose. Reaction R09772. No gene is listed for this step.

Further reactions:
* UDP-N-acetyl-alpha-D-glucosamine => UDP-2-acetamido-4-dehydro-2,6-dideoxyglucose. UDP-N-acetyl-alpha-D-glucosamine <=> UDP-2-acetamido-4-dehydro-2,6-dideoxyglucose + H2O (R10266, EC 4.2.1.135). Catalysed by UDP-N-acetylglucosamine 4,6-dehydratase: L2Y54_20695.
* UDP-glucose => UDP-glucuronate. UDP-glucose + H2O + 2 NAD+ <=> UDP-glucuronate + 2 NADH + 2 H+ (R00286, EC 1.1.1.22). Catalysed by UDPglucose 6-dehydrogenase: L2Y54_07220.
* CDP-4-dehydro-6-deoxy-D-glucose => CDP-4-dehydro-3,6-dideoxy-D-glucose. CDP-4-dehydro-3,6-dideoxy-D-glucose + NAD+ + H2O <=> CDP-4-dehydro-6-deoxy-D-glucose + NADH + H+ (R03391, EC 1.17.1.1). Catalysed by CDP-4-dehydro-6-deoxyglucose reductase, E3: L2Y54_02720.
* CDP-4-dehydro-6-deoxy-D-glucose => CDP-4-dehydro-3,6-dideoxy-D-glucose. CDP-4-dehydro-3,6-dideoxy-D-glucose + NADP+ + H2O <=> CDP-4-dehydro-6-deoxy-D-glucose + NADPH + H+ (R03392, EC 1.17.1.1). Catalysed by CDP-4-dehydro-6-deoxyglucose reductase, E3: L2Y54_02720.
* GDP-4-dehydro-6-deoxy-D-mannose => GDP-L-fucose. GDP-L-fucose + NADP+ <=> GDP-4-dehydro-6-deoxy-D-mannose + NADPH + H+ (R05692, EC 1.1.1.271). Catalysed by GDP-L-fucose synthase: L2Y54_02840.
* D-Glucose 1-phosphate <=> UDP-glucose. UTP + D-Glucose 1-phosphate <=> Diphosphate + UDP-glucose (R00289, EC 2.7.7.9). Catalysed by UTP--glucose-1-phosphate uridylyltransferase: galU (L2Y54_14040); UTP---glucose-1-phosphate uridylyltransferase: L2Y54_17425.
* N-Acetyl-alpha-D-glucosamine 1-phosphate => UDP-N-acetyl-alpha-D-glucosamine. UTP + N-Acetyl-alpha-D-glucosamine 1-phosphate <=> Diphosphate + UDP-N-acetyl-alpha-D-glucosamine (R00416, EC 2.7.7.23). Catalysed by bifunctional UDP-N-acetylglucosamine pyrophosphorylase / glucosamine-1-phosphate N-acetyltransferase: glmU (L2Y54_04825).

Modules complete in this genome:
* CMP-KDO biosynthesis, ribulose-5P => CMP-KDO (M00063)
* dTDP-L-Rha biosynthesis, Glc-1P => dTDP-L-Rha (M00793)
* UDP-L-FucNAc biosynthesis, UDP-GlcNAc => UDP-L-FucNAc (M00923)
* GDP-L-Fuc biosynthesis, GDP-Man => GDP-L-Fuc (M01016)
* UDP-GalNAcA biosynthesis, UDP-GlcNAc => UDP-GalNAcA (M01036)
* GDP-D-Rha4N biosynthesis, Fru-6P => GDP-D-Rha4N (M01006)
* GDP-6-deoxy-Tal biosynthesis, GDP-Man => GDP-6-deoxy-Tal (M01019)
